Organism: Davidia involucrata
Source: MapMan bin assignment (PLAZA 5.0)

Genes assigned to this bin (28):
Dinv37007, Dinv02069, Dinv30450, Dinv31317, Dinv44322, Dinv44109, Dinv32733, Dinv23464, Dinv36764, Dinv30862, Dinv38288, Dinv42007, Dinv27893, Dinv43658, Dinv42316, Dinv14585, Dinv33596, Dinv36430, Dinv37991, Dinv23375, Dinv36320, Dinv10059, Dinv27985, Dinv27909, Dinv14292,
Dinv40051, Dinv11737, Dinv24417

MapMan bin: RNA biosynthesis > transcriptional regulation > C2C2 transcription factor superfamily > GATA trancription factor families > transcription factor (A/B-GATA)
Identifier: 15.5.1.3.1
Parent bin: RNA biosynthesis > transcriptional regulation > C2C2 transcription factor superfamily > GATA trancription factor families
